Glutathione metabolism - Streptomyces aureoverticillatus
KEGG pathway saov00480
Organism: Streptomyces aureoverticillatus (Prokaryotes > Bacteria > Actinomycetota > Streptomyces)
The steps and any description are KEGG's general ones. This genome's genes are matched to them by orthology.
Class: Metabolism > Metabolism of other amino acids

[Reactions]
* L-Glutamate => gamma-L-Glutamyl-L-cysteine. ATP + L-Glutamate + L-Cysteine <=> ADP + Orthophosphate + gamma-L-Glutamyl-L-cysteine (R00894, EC 6.3.2.2). Catalysed by glutamate---cysteine ligase: egtA (G3H79_03195); glutamate---cysteine ligase / carboxylate-amine ligase: G3H79_39045.
* 5-Oxoproline => L-Glutamate. ATP + 5-Oxoproline + 2 H2O <=> ADP + Orthophosphate + L-Glutamate (R00251, EC 3.5.2.9). Catalysed by 5-oxoprolinase (ATP-hydrolysing): G3H79_31835; 5-oxoprolinase (ATP-hydrolysing) subunit A: G3H79_31745.
* Glutathione => Glutathione disulfide. Hydrogen peroxide + 2 Glutathione <=> Glutathione disulfide + 2 H2O (R00274, EC 1.11.1.9). Catalysed by glutathione peroxidase: G3H79_35620.
* Glutathione => Cys-Gly + L-Glutamate. Glutathione + H2O <=> Cys-Gly + L-Glutamate (R00494, EC 3.4.19.13). Catalysed by gamma-glutamyltranspeptidase / glutathione hydrolase: G3H79_06095, ggt (G3H79_06230).
* Cys-Gly => Glycine + L-Cysteine. Cys-Gly + H2O <=> L-Cysteine + Glycine (R00899, EC 3.4.11.1, 3.4.11.2). Catalysed by leucyl aminopeptidase: G3H79_27160; aminopeptidase N: pepN (G3H79_24655), pepN (G3H79_24755), pepN (G3H79_28105).
* Glutathione + L-Amino acid => (5-L-Glutamyl)-L-amino acid + Cys-Gly. Glutathione + L-Amino acid <=> Cys-Gly + (5-L-Glutamyl)-L-amino acid (R01262, EC 2.3.2.2). Catalysed by gamma-glutamyltranspeptidase / glutathione hydrolase: G3H79_06095, ggt.
* R-S-Glutathione => R-S-Cysteinylglycine + L-Glutamate. R-S-Glutathione + H2O <=> R-S-Cysteinylglycine + L-Glutamate (R03916, EC 2.3.2.2). Catalysed by gamma-glutamyltranspeptidase / glutathione hydrolase: G3H79_06095, ggt.
* R-S-Cysteinylglycine => S-Substituted L-cysteine + Glycine. R-S-Cysteinylglycine + H2O <=> S-Substituted L-cysteine + Glycine (R04951, EC 3.4.11.1, 3.4.11.2). Catalysed by leucyl aminopeptidase: G3H79_27160; aminopeptidase N: pepN.
* NADP+ => NADPH. Isocitrate + NADP+ <=> 2-Oxoglutarate + CO2 + NADPH + H+ (R00267, EC 1.1.1.42). Catalysed by isocitrate dehydrogenase: G3H79_30820.
* NADP+ => NADPH. 6-Phospho-D-gluconate + NADP+ <=> D-Ribulose 5-phosphate + CO2 + NADPH + H+ (R01528, EC 1.1.1.44). Catalysed by 6-phosphogluconate dehydrogenase: gndA (G3H79_03640), gnd (G3H79_18265).
* NADP+ => NADPH. beta-D-Glucose 6-phosphate + NADP+ <=> D-Glucono-1,5-lactone 6-phosphate + NADPH + H+ (R02736, EC 1.1.1.363, 1.1.1.49). Catalysed by glucose-6-phosphate 1-dehydrogenase: G3H79_28655.
* L-Ornithine => Putrescine. L-Ornithine <=> Putrescine + CO2 (R00670, EC 4.1.1.17). Catalysed by ornithine decarboxylase: G3H79_00910.
* Putrescine => Spermidine. S-Adenosylmethioninamine + Putrescine <=> 5'-Methylthioadenosine + Spermidine (R01920, EC 2.5.1.16). Catalysed by spermidine synthase: G3H79_17065.
* Cadaverine => Aminopropylcadaverine. S-Adenosylmethioninamine + Cadaverine <=> 5'-Methylthioadenosine + Aminopropylcadaverine (R08359, EC 2.5.1.16). Catalysed by spermidine synthase: G3H79_17065.
